Organism: Brassica oleracea
Source: MapMan bin assignment (PLAZA 5.0)

Catalyst (33):
BolC3t19982H, BolC5t35152H, BolC7t46774H, BolC9t54198H, BolC3t13184H, BolC1t00379H, BolC5t33848H, BolC3t19161H, BolC9t57940H, BolC3t13862H, BolC4t27490H, BolC1t04283H, BolC8t52908H, BolC4t24608H, BolC8t50745H, BolC1t04280H, BolC1t00541H, BolC8t51277H, BolC4t27492H, BolC1t00386H, BolC4t22477H, BolC4t24519H, BolC4t23611H, BolC8t50760H, BolC9t57929H,
BolC3t18222H, BolC3t20817H, BolC1t00651H, BolC2t09566H, BolC4t28186H, BolC9t57936H, BolC4t22846H, BolC4t27997H

Catalyst (30):
BolC1t00076H, BolC2t06553H, BolC2t11728H, BolC2t12401H, BolC3t16608H, BolC3t17737H, BolC3t17738H, BolC3t17742H, BolC3t17767H, BolC3t18453H, BolC3t19686H, BolC3t20518H, BolC4t24771H, BolC4t25430H, BolC4t26527H, BolC4t28556H, BolC5t34458H, BolC6t37369H, BolC6t38505H, BolC7t40480H, BolC7t44446H, BolC7t44447H, BolC7t45194H, BolC7t45907H, BolC7t45986H,
BolC8t50350H, BolC8t50709H, BolC8t51897H, BolC9t53886H, BolC9t55668H

Nascent polypeptide chaperone (1):
BolC2t07733H

Peptidyl-prolyl isomerase (7):
BolC3t13573H, BolC3t18151H, BolC3t19533H, BolC5t31183H, BolC6t36506H, BolC7t40891H, BolC7t42459H

MapMan bin: Protein modification > protein folding
Identifier: 18.13
Parent bin: Protein modification
Child terms with annotated genes: Protein modification > protein folding > protein folding catalyst (Cyclophilin) (33); Protein modification > protein folding > protein folding catalyst (FKBP) (30); Protein modification > protein folding > nascent polypeptide chaperone (TF) (1); Protein modification > protein folding > peptidyl-prolyl isomerase (Parvulin) (7)
